One subsystem of EMBL GEMs Prauserella rugosa NRRL B 2295, a genome-scale metabolic model of Prauserella rugosa NRRL B 2295: 3 reactions and 6 genes.
The model file names no subsystems; reactions are grouped by the subsystem or pathway that their identifiers have in BiGG, VMH, KEGG or MetaCyc, so a group may be only a fragment of its pathway.

1. Acetyl-CoA synthase (propionate), EC 6.2.1.17
   ATP + CoA + Propionate (n-C3:0) → AMP + Propanoyl-CoA + Diphosphate  (cytosol)
   Genes: WP_030532167.1 or WP_048808349.1 or WP_084705752.1

2. Propionyl-CoA carboxylase, EC 6.4.1.3
   ATP + Bicarbonate + Propanoyl-CoA → ADP + H+ + (S)-Methylmalonyl-CoA + Phosphate  (cytosol)
   Genes: WP_030532593.1 and WP_030533087.1

3. (S)-Methylmalonate semialdehyde:NAD+ oxidoreductase (CoA-propanoylating), EC 1.2.1.27
   CoA + NAD+ + (S)-Methylmalonate semialdehyde → CO2 + NADH + Propanoyl-CoA  (cytosol)
   Genes: WP_030530761.1

Genes: WP_030532167.1, WP_048808349.1, WP_084705752.1, WP_030530761.1, WP_030532593.1, WP_030533087.1

Subsystem: Propanoate metabolism